Protein biosynthesis > organelle machinery > plastidial ribosome > small ribosomal subunit proteome > component psRPS5
Magnolia biondii, MapMan bin assignment (PLAZA 5.0)

Identifier: 17.7.2.2.5
Parent bin: Protein biosynthesis > organelle machinery > plastidial ribosome > small ribosomal subunit proteome

Genes assigned to this bin (1):
- MBI18_g13183_MAGBIO
